# Protein translocation > nucleus > nucleocytoplasmic transport > nuclear pore complex (NPC) > linker subcomplex

Organism: Cardamine hirsuta
Source: MapMan bin assignment (PLAZA 5.0)

Protein translocation > nucleus > nucleocytoplasmic transport > nuclear pore complex (NPC) > linker subcomplex > scaffold nucleoporin (NUP93) (4):
- CARHR136710
- CARHR167540
- CARHR167550
- CARHR254100

Protein translocation > nucleus > nucleocytoplasmic transport > nuclear pore complex (NPC) > linker subcomplex > scaffold nucleoporin (NUP88) (1):
CARHR207600

Identifier: 23.5.1.1.3
Parent bin: Protein translocation > nucleus > nucleocytoplasmic transport > nuclear pore complex (NPC)
Child terms with annotated genes: Protein translocation > nucleus > nucleocytoplasmic transport > nuclear pore complex (NPC) > linker subcomplex > scaffold nucleoporin (NUP93) (4); Protein translocation > nucleus > nucleocytoplasmic transport > nuclear pore complex (NPC) > linker subcomplex > scaffold nucleoporin (NUP88) (1)
